A KEGG organism pathway
Organism: Azospirillum brasilense Az39 (Prokaryotes > Bacteria > Alphaproteobacteria > Azospirillum)
The steps and any description are KEGG's general ones. This genome's genes are matched to them by orthology.

Reaction sequence 1 (genes listed for only part of it)
(1) L-Lysine => 5-Aminopentanamide. Reaction R00449. No gene is listed for this step.
(2) 5-Aminopentanamide => 5-Aminopentanoate. 5-Aminopentanamide + H2O <=> 5-Aminopentanoate + Ammonia (R02273, EC 3.5.1.30). Catalysed by 5-aminopentanamidase: ABAZ39_31350.
(3) 5-Aminopentanoate <=> 5-Oxopentanoate. 5-Aminopentanoate + 2-Oxoglutarate <=> 5-Oxopentanoate + L-Glutamate (R02274, EC 2.6.1.48). Catalysed by 4-aminobutyrate aminotransferase / (S)-3-amino-2-methylpropionate transaminase / 5-aminovalerate transaminase: ABAZ39_20455.
(4) 5-Oxopentanoate <=> Glutarate. 5-Oxopentanoate + NAD+ + H2O <=> Glutarate + NADH + H+ (R02401, EC 1.2.1.20). Catalysed by succinate-semialdehyde dehydrogenase / glutarate-semialdehyde dehydrogenase: gabD (ABAZ39_05595), gabD (ABAZ39_20450).
(5) Glutarate + 2-Oxoglutarate => (S)-2-Hydroxyglutarate + Succinate. Reaction R12216. No gene is listed for this step.
(6) (S)-2-Hydroxyglutarate => 2-Oxoglutarate. Reaction R12217. No gene is listed for this step.
(7) From the product of step 4: Glutarate => Glutaryl-CoA. Glutarate + Succinyl-CoA <=> Glutaryl-CoA + Succinate (R13035, EC 2.8.3.-). Catalysed by glutaryl-CoA transferase: ABAZ39_20410.
(8) Glutaryl-CoA => Crotonoyl-CoA. Glutaryl-CoA + Electron-transferring flavoprotein <=> Crotonoyl-CoA + Reduced electron-transferring flavoprotein + CO2 (R02488, EC 1.3.8.6). Catalysed by glutaryl-CoA dehydrogenase: ABAZ39_20415.
(9) Crotonoyl-CoA => (S)-3-Hydroxybutanoyl-CoA. (S)-3-Hydroxybutanoyl-CoA <=> Crotonoyl-CoA + H2O (R03026, EC 4.2.1.17). Catalysed by enoyl-CoA hydratase: ABAZ39_14585.
(10) (S)-3-Hydroxybutanoyl-CoA <=> Acetoacetyl-CoA. Reaction R01975. No gene is listed for this step.
(11) Acetoacetyl-CoA => Acetyl-CoA. 2 Acetyl-CoA <=> CoA + Acetoacetyl-CoA (R00238, EC 2.3.1.9). Catalysed by acetyl-CoA C-acetyltransferase: ABAZ39_24635, ABAZ39_25300, ABAZ39_27860, ABAZ39_30910.

Further reactions
* Delta1-Piperideine-2-carboxylate => L-Pipecolate. L-Pipecolate + NADP+ <=> Delta1-Piperideine-2-carboxylate + NADPH + H+ (R02203, EC 1.5.1.21). Catalysed by delta1-piperideine-2-carboxylate reductase: ABAZ39_32100.
* L-2-Aminoadipate 6-semialdehyde <=> L-2-Aminoadipate (R13037). Catalysed by L-aminoadipate-semialdehyde dehydrogenase: ABAZ39_32800.
* [Dihydrolipoyllysine-residue succinyltransferase] S-glutaryldihydrolipoyllysine => Glutaryl-CoA. Glutaryl-CoA + Enzyme N6-(dihydrolipoyl)lysine <=> CoA + [Dihydrolipoyllysine-residue succinyltransferase] S-glutaryldihydrolipoyllysine (R02571, EC 2.3.1.61). Catalysed by 2-oxoglutarate dehydrogenase E2 component (dihydrolipoamide succinyltransferase): ABAZ39_12225.
* Enzyme N6-(dihydrolipoyl)lysine => Enzyme N6-(lipoyl)lysine. Enzyme N6-(dihydrolipoyl)lysine + NAD+ <=> Enzyme N6-(lipoyl)lysine + NADH + H+ (R07618, EC 1.8.1.4). Catalysed by dihydrolipoyl dehydrogenase: ABAZ39_02060, ABAZ39_17550.
* L-Lysine <=> (3S)-3,6-Diaminohexanoate (R00461, EC 5.4.3.2). Catalysed by lysine 2,3-aminomutase: ABAZ39_14485.
* D-Lysine <=> 6-Amino-2-oxohexanoate. D-Lysine + 2-Oxo acid <=> 6-Amino-2-oxohexanoate + D-Amino acid (R02851, EC 2.6.1.21). Catalysed by D-alanine transaminase: ABAZ39_17485.
* 4-Trimethylammoniobutanal => 4-Trimethylammoniobutanoate. 4-Trimethylammoniobutanal + NAD+ + H2O <=> 4-Trimethylammoniobutanoate + NADH + H+ (R03283, EC 1.2.1.3). Catalysed by aldehyde dehydrogenase (NAD+): ABAZ39_24645, ABAZ39_25770, ABAZ39_26155, ABAZ39_31365.

Compounds on the reference map, across all species
Acetyl-CoA; 2-Oxoglutarate; Glycine; Succinate; L-Lysine; Thiamin diphosphate; Butanoyl-CoA; Acetoacetate; 2-Oxoadipate; Acetoacetyl-CoA; L-Pipecolate; 5-Aminopentanoate; N6-(L-1,3-Dicarboxypropyl)-L-lysine; (S)-2,3,4,5-Tetrahydropyridine-2-carboxylate; Carnitine; Glutarate; Glutaryl-CoA; D-Lysine; Crotonoyl-CoA; L-2-Aminoadipate; 5-Aminopentanamide; (R)-2-Hydroxyglutarate; (3S)-3,6-Diaminohexanoate; (S)-3-Hydroxybutanoyl-CoA; 4-Trimethylammoniobutanal; 4-Trimethylammoniobutanoate; (3S,5S)-3,5-Diaminohexanoate; Procollagen 5-hydroxy-L-lysine; (3S)-3-Hydroxy-N6,N6,N6-trimethyl-L-lysine; Cadaverine; Protein lysine; N6-Acetyl-L-lysine; 5-Acetamidopentanoate; (S)-2-Hydroxyglutarate; 6-Amino-2-oxohexanoate; 5-Oxopentanoate; 5-Phosphooxy-L-lysine; (S)-5-Amino-3-oxohexanoic acid; N6,N6,N6-Trimethyl-L-lysine; D-Lysopine; L-2-Aminoadipate 6-semialdehyde; Delta1-Piperideine-2-carboxylate; 5-(D-Galactosyloxy)-L-lysine-procollagen; (2R,5S)-2,5-Diaminohexanoate; L-3-Aminobutyryl-CoA; Protein N6-methyl-L-lysine; Protein N6,N6-dimethyl-L-lysine; Protein N6,N6,N6-trimethyl-L-lysine; 6-Acetamido-2-oxohexanoate; 2-Amino-5-oxohexanoate; [Dihydrolipoyllysine-residue succinyltransferase] S-glutaryldihydrolipoyllysine; 5-Aminopentanal; Enzyme N6-(lipoyl)lysine; Enzyme N6-(dihydrolipoyl)lysine; L-Hydroxylysine; 4-Carboxy-1-hydroxybutyryl-ThPP

Name of this pathway: Lysine degradation - Azospirillum brasilense Az39
KEGG pathway abq00310
Class: Metabolism > Amino acid metabolism

Related pathways
* Citrate cycle (TCA cycle); Lysine biosynthesis; Penicillin and cephalosporin biosynthesis; Biotin metabolism
